AGORA2 Fusobacterium nucleatum subsp polymorphum ATCC 10953: Xenobiotics metabolism
Organism: Fusobacterium nucleatum subsp polymorphum ATCC 10953
37 reactions and 17 genes.

1. alcophosphamide:NAD+ oxidoreductase
   Aldophosphamide + H+ + NADH <=> Alcophosphamide + NAD+  (cytosol)
   Genes: FNP_RS11090

2. 2-carboxybenzaldehyde dehydrogenase
   H2O + NAD+ + o-Formylbenzoic acid <=> 2 H+ + NADH + Phthalate  (cytosol)
   Genes: FNP_RS03080 or WP_032836198.1

3. 2-Hydroxy-6-oxo-6-(2-carboxyphenyl)-hexa-2,4-dienoate hydrolase
   2-Hydroxy-6-oxo-6-(2-carboxyphenyl)-hexa-2,4-dienoate + H2O <=> H+ + 2-Oxopent-4-enoate + Phthalate  (cytosol)
   Genes: FNP_RS05525

4. 2-Hydroxy-6-oxo-(2-aminophenyl)-hexa-2,4-dienoate benzoylhydrolase
   2-Hydroxy-6-oxo-(2-aminophenyl)-hexa-2,4-dienoate + H2O <=> anthranilate + H+ + 2-Oxopent-4-enoate  (cytosol)
   Genes: FNP_RS05525

5. 2-Hydroxy-6-oxo-octa-2,4-dienoate acylhydrolase
   2-Hydroxy-6-oxo-octa-2,4-dienoate + H2O <=> H+ + 2-Oxopent-4-enoate + Propionate  (cytosol)
   Genes: FNP_RS05525

6. 2-chloro-2,5-dihydro-5-oxofuran-2-acetate lyase
   H+ + 2,3,5-Trichloro-cis,cis-muconate <=> Hydrochloric Acid + 2,5-Dichloro-carboxymethylenebut-2-en-4-olide  (cytosol)
   Genes: AT688_RS08560

7. 3-Chloro-cis,cis-muconate cycloisomerisation
   3-Chloro-cis,cis-muconate + H+ <=> Hydrochloric Acid + 4-Carboxymethylenebut-2-en-4-olide  (cytosol)
   Genes: AT688_RS08560

8. 2,5-Dichloro-cis,cis-muconate synthase
   Hydrochloric Acid + trans-2-Chlorodienelactone <=> 2,5-Dichloro-cis,cis-muconate + H+  (cytosol)
   Genes: AT688_RS08560

9. Cyclohexylamine:oxygen oxidoreductase (deaminating)
   Cyclohexylamine + H2O + O2 => Cyclohexanone + Hydrogen peroxide + Ammonium  (cytosol)
   Genes: FNP_RS09475 or AT688_RS11760

10. cis-3-Chloro-2-propene-1-ol:NAD+ oxidoreductase
   cis-3-Chloro-2-propene-1-ol + NAD+ <=> cis-3-Chloroallyl aldehyde + H+ + NADH  (cytosol)
   Genes: FNP_RS11090

11. Cyromazine hydrolase
   Cyclopropylmelamine + H2O + H+ <=> N-Cyclopropylammeline + Ammonium  (cytosol)
   Genes: FNP_RS04920

12. N-Cyclopropylammeline Hydrolase
   N-Cyclopropylammeline + H2O + H+ <=> N-Cyclopropylammelide + Ammonium  (cytosol)
   Genes: FNP_RS04920

13. N-Cyclopropylammelide Hydrolase
   N-Cyclopropylammelide + H2O + H+ <=> Cyanuric acid + Cyclopropylamine  (cytosol)
   Genes: FNP_RS04920

14. 5,6-dihydro-5-fluorouracil amidohydrolase
   5,6-Dihydro-5-fluorouracil + H2O <=> alpha-Fluoro-beta-ureidopropionic acid + H+  (cytosol)
   Genes: FNP_RS10740

15. 5-deoxy-5-fluorocytidine aminohydrolase
   5-Deoxy-5-fluorocytidine + H2O + H+ <=> 5-Deoxy-5-fluorouridine + Ammonium  (cytosol)
   Genes: FNP_RS02235

16. formaldehyde:NAD+ oxidoreductase (mycothiol-formylating)
   formaldehyde + Mycothiol + NAD+ <=> H+ + NADH + S-Formylmycothiol  (cytosol)
   Genes: WP_032836198.1 or FNP_RS03080

17. ATP:5-fluorodeoxyuridine 5-phosphotransferase
   5-Fluorodeoxyuridine + ATP <=> 5-Fluorodeoxyuridine monophosphate + ADP  (cytosol)
   Genes: AT688_RS01700

18. 5-fluoromuconolactone lyase (decyclizing)
   2-Fluoro-cis,cis-muconate + H+ <=> 5-Fluoromuconolactone  (cytosol)
   Genes: AT688_RS08560

19. 5-fluorouridine monophosphate:diphosphate phospho-alpha-D-ribosyl-transferase
   5-Fluorouracil + H+ + 5-Phospho-alpha-D-ribose 1-diphosphate <=> 5-Fluorouridine monophosphate + Diphosphate  (cytosol)
   Genes: FNP_RS05700 or purF

20. 3-(hydroxyamino)phenol hydroxymutase
   3-Hydroxyaminophenol <=> Aminohydroquinone  (cytosol)
   Genes: glmS

21. Trichloroethanol:NAD+ Oxidoreductase, EC 1.1.1.1
   Chloral Hydrate + H+ + NADH => Trichloroethanol + H2O + NAD+  (cytosol)
   Genes: FNP_RS11090

22. 4-Hydroxymethylsalicylaldehyde: NAD+ Oxidoreductase
   2-Hydroxy-4-hydroxymethyl-benzaldehyde + H2O + NAD+ <=> 4-Hydroxymethylsalicylate + 2 H+ + NADH  (cytosol)
   Genes: FNP_RS03080 or WP_032836198.1

23. 1-Hydroxy-2-naphthaldehyde: NAD+ Oxidoreductase
   1-Hydroxy-2-naphthaldehyde + H2O + NAD+ <=> 1-Hydroxy-2-naphthoate + 2 H+ + NADH  (cytosol)
   Genes: WP_032836198.1 or FNP_RS03080

24. 4-hydroxy-5-phenyltetrahydro-1,3-oxazin-2-one:NAD+ oxidoreductase
   4-Hydroxy-5-phenyltetrahydro-1,3-oxazin-2-one + NAD+ <=> 5-Phenyl-1,3-oxazinane-2,4-dione + H+ + NADH  (cytosol)
   Genes: FNP_RS11090

25. 4-Isopropenyl-2-oxy-cyclohexanecarboxyl-CoA Hydrolase
   4-Isopropenyl-2-ketocyclohexane-1-carboxyl-CoA + H2O <=> 3-Isopropenylpimelyl-CoA + H+  (cytosol)
   Genes: FNP_RS05525

26. ATP:5-methyldeoxycytidine-5-phosphate phosphotransferase
   ATP + Deoxy-5-methylcytidylate <=> 5-Methyldeoxycytidine diphosphate + ADP  (cytosol)
   Genes: pyrH

27. 3-Methylsalicylaldehyde: NAD+ Oxidoreductase
   H2O + 2-Hydroxy-3-methylbenzaldehyde + NAD+ <=> 3-Methylsalicylate + 2 H+ + NADH  (cytosol)
   Genes: WP_032836198.1 or FNP_RS03080

28. 1-Naphthaldehyde: NAD+ Oxidoreductase
   1-Naphthaldehyde + H2O + NAD+ <=> alpha-Naphthoic acid + 2 H+ + NADH  (cytosol)
   Genes: FNP_RS03080 or WP_032836198.1

29. 2-Naphthaldehyde: NAD+ Oxidoreductase
   2-Naphthaldehyde + H2O + NAD+ <=> beta-Naphthoic acid + 2 H+ + NADH  (cytosol)
   Genes: WP_032836198.1 or FNP_RS03080

30. 6-oxocyclohex-1-ene-1-carbonyl-CoA hydrolase (decyclizing)
   6-Ketoxycyclohex-1-ene-1-carboxyl-CoA + 2 H2O <=> 3-Hydroxypimelyl-CoA + H+  (cytosol)
   Genes: FNP_RS05525

31. 6-Oxo-2-hydroxy-7-(4-chlorophenyl)-3,8,8-trichloroocta-2E,4E,7E-trienoate hydrolase
   6-Oxo-2-hydroxy-7-(4-chlorophenyl)-3,8,8-trichloroocta-2E,4E,7E- trienoate + H2O <=> 2-(4-Chlorophenyl)-3,3-dichloropropenoate + H+ + 2-Hydroxy-3-chloropenta-2,4-dienoate  (cytosol)
   Genes: FNP_RS05525

32. Penicillin hydrolase
   H2O + Penicillin <=> H+ + Penicilloic acid  (cytosol)
   Genes: FNP_RS10740

33. Penicillin G Hydrolase
   H2O + Penicillin G => Benzylpenicilloic acid + H+  (cytosol)
   Genes: FNP_RS10740

34. 2-phenyl-1,3-propanediol monocarbamate:NAD+ oxidoreductase
   2-Phenyl-1,3-propanediol monocarbamate + NAD+ <=> 3-Carbamoyl-2-phenylpropionaldehyde + H+ + NADH  (cytosol)
   Genes: FNP_RS11090

35. Styrene-oxide isomerase
   Styrene oxide <=> phenylacetaldehyde  (cytosol)
   Genes: AT688_RS06195

36. trans-3-Chloro-2-propene-1-ol:NAD+ oxidoreductase
   NAD+ + trans-3-Chloro-2-propene-1-ol <=> H+ + NADH + trans-3-Chloroallyl aldehyde  (cytosol)
   Genes: FNP_RS11090

37. 6-thioinosine 5-monophosphate:NAD+ oxidoreductase
   6-Thioinosine 5-monophosphate + H2O + NAD+ <=> 6-Thioxanthine 5-monophosphate + H+ + NADH  (cytosol)
   Genes: WP_005899207.1